Taurine and hypotaurine metabolism - Geomonas oryzisoli
KEGG pathway ger00430
Organism: Geomonas oryzisoli (Prokaryotes > Bacteria > Thermodesulfobacteriota > Geomonas)
The steps and any description are KEGG's general ones. This genome's genes are matched to them by orthology.
Only part of this genome's gene assignments is listed here.
Class: Metabolism > Metabolism of other amino acids

Phosphate acetyltransferase-acetate kinase pathway, acetyl-CoA => acetate (module M00579, complete in this genome):
(1) Acetyl-CoA <=> Acetyl phosphate. Acetyl-CoA + Orthophosphate <=> CoA + Acetyl phosphate (R00230, EC 2.3.1.8). Catalysed by phosphate acetyltransferase: pta (KP004_10335).
(2) Acetyl phosphate <=> Acetate. ATP + Acetate <=> ADP + Acetyl phosphate (R00315, EC 2.7.2.1). Catalysed by acetate kinase: KP004_00795, KP004_10340.

Further reactions:
  L-Glutamate => 2-Oxoglutarate. L-Glutamate + NAD+ + H2O <=> 2-Oxoglutarate + Ammonia + NADH + H+ (R00243, EC 1.4.1.2). Catalysed by glutamate dehydrogenase: KP004_06750, KP004_09050, KP004_13135, KP004_17470.
  L-Alanine <=> Pyruvate. L-Alanine + NAD+ + H2O <=> Pyruvate + Ammonia + NADH + H+ (R00396, EC 1.4.1.1). Catalysed by alanine dehydrogenase: ald (KP004_14550).

Modules complete in this genome:
  Phosphate acetyltransferase-acetate kinase pathway, acetyl-CoA => acetate (M00579)
